Glycerol degradation via glycerol kinase pathway in Hazenella coriacea

Class: Polyol metabolism. Proteins placed by automatic annotation (unreviewed entries).

Sub-pathway: sn-glycerol 3-phosphate from glycerol
Step 1 of 1: glycerol kinase (EC 2.7.1.30). Genes: glpK (EDD58_106111, A0A4R3L409)
  glycerol + ATP = sn-glycerol 3-phosphate + ADP + H(+) [RHEA:21644]

Sub-pathway: glycerone phosphate from sn-glycerol 3-phosphate (anaerobic route)
Step 1 of 1: glycerol-3-phosphate dehydrogenase (EC 1.1.5.3). Genes: EDD58_106110 (A0A4V6NZ80)
  a quinone + sn-glycerol 3-phosphate = dihydroxyacetone phosphate + a quinol [RHEA:18977]
